Organism: Chenopodium quinoa
Source: MapMan bin assignment (PLAZA 5.0)

Cofactor (2):
- LOC110693585 (uncharacterized LOC110693585)
- LOC110706874 (uncharacterized LOC110706874)

Cofactor (8):
LOC110731205, AUR62012854, LOC110739961, AUR62030832, AUR62012473, AUR62031599, LOC110709787, LOC110724633

N-acetyltransferase cofactor (3):
- AUR62036398
- AUR62040627
- LOC110733790 (protein CHROMOSOME TRANSMISSION FIDELITY 7-like)

MapMan bin: Cell cycle organisation > mitosis and meiosis > sister chromatid separation > cohesin establishment
Identifier: 13.3.4.3
Parent bin: Cell cycle organisation > mitosis and meiosis > sister chromatid separation
Child terms with annotated genes: Cell cycle organisation > mitosis and meiosis > sister chromatid separation > cohesin establishment > cohesin cofactor (WAPL) (2); Cell cycle organisation > mitosis and meiosis > sister chromatid separation > cohesin establishment > cohesin cofactor (PDS5) (8); Cell cycle organisation > mitosis and meiosis > sister chromatid separation > cohesin establishment > N-acetyltransferase cohesin cofactor (CTF7) (3)
